A KEGG organism pathway
Organism: Thermoanaerobacterium xylanolyticum (Prokaryotes > Bacteria > Clostridia > Thermoanaerobacterium)
Genes are placed on KEGG's reference pathway by orthology. The organism may not use every step.

## Reactions
* D-Ribose 5-phosphate + D-Glyceraldehyde 3-phosphate + L-Glutamine => Pyridoxal phosphate. D-Ribose 5-phosphate + D-Glyceraldehyde 3-phosphate + L-Glutamine <=> Pyridoxal phosphate + L-Glutamate + 3 H2O + Orthophosphate (R10089, EC 4.3.3.6). Catalysed by pyridoxal 5'-phosphate synthase pdxS subunit: Thexy_1813; pyridoxal 5'-phosphate synthase pdxT subunit: Thexy_1812.
* O-Phospho-4-hydroxy-L-threonine => 4-Hydroxy-L-threonine. O-Phospho-4-hydroxy-L-threonine + H2O <=> 4-Hydroxy-L-threonine + Orthophosphate (R05086, EC 4.2.3.1). Catalysed by threonine synthase: Thexy_2262.

Name of this pathway: Vitamin B6 metabolism - Thermoanaerobacterium xylanolyticum
KEGG pathway txy00750
Class: Metabolism > Metabolism of cofactors and vitamins

## Modules complete in this genome
* Pyridoxal phosphate biosynthesis, R5P + glyceraldehyde-3P + glutamine => pyridoxal-P (M00916)
